Pathway: beta-Alanine metabolism - Pectobacterium parmentieri RNS 08-42-1A
KEGG pathway ppar00410
Organism: Pectobacterium parmentieri RNS 08-42-1A (Prokaryotes > Bacteria > Enterobacteria > Pectobacterium)
Genes are placed on KEGG's reference pathway by orthology. The organism may not use every step.
Class: Metabolism > Metabolism of other amino acids

Reactions
  Propenoyl-CoA <=> 3-Hydroxypropionyl-CoA. 3-Hydroxypropionyl-CoA <=> Propenoyl-CoA + H2O (R03045, EC 4.2.1.17). Catalysed by 3-hydroxyacyl-CoA dehydrogenase / enoyl-CoA hydratase / 3-hydroxybutyryl-CoA epimerase: A8F97_11545; 3-hydroxyacyl-CoA dehydrogenase / enoyl-CoA hydratase / 3-hydroxybutyryl-CoA epimerase / enoyl-CoA isomerase: A8F97_20280.
  3-Oxopropanoate => Acetyl-CoA. 3-Oxopropanoate + CoA + NAD+ <=> Acetyl-CoA + CO2 + NADH + H+ (R00705, EC 1.2.1.18, 1.2.1.27). Catalysed by malonate-semialdehyde dehydrogenase (acetylating) / methylmalonate-semialdehyde dehydrogenase: A8F97_03655.
  3-Oxopropanoate => Acetyl-CoA. 3-Oxopropanoate + CoA + NADP+ <=> Acetyl-CoA + CO2 + NADPH + H+ (R00706, EC 1.2.1.18). Catalysed by malonate-semialdehyde dehydrogenase (acetylating) / methylmalonate-semialdehyde dehydrogenase: A8F97_03655.
  3-Oxopropanoate <=> beta-Alanine. L-Alanine + 3-Oxopropanoate <=> Pyruvate + beta-Alanine (R00907, EC 2.6.1.18). Catalysed by beta-alanine--pyruvate transaminase: A8F97_01310.
  beta-Alanine <=> 3-Oxopropanoate. beta-Alanine + 2-Oxoglutarate <=> 3-Oxopropanoate + L-Glutamate (R00908, EC 2.6.1.19). Catalysed by 4-aminobutyrate aminotransferase: A8F97_05920.
  beta-Alanine => Pantothenate. ATP + (R)-Pantoate + beta-Alanine <=> AMP + Diphosphate + Pantothenate (R02473, EC 6.3.2.1). Catalysed by pantoate--beta-alanine ligase: A8F97_13100.
  L-Aspartate => beta-Alanine. L-Aspartate <=> beta-Alanine + CO2 (R00489, EC 4.1.1.11). Catalysed by aspartate 1-decarboxylase: A8F97_13105.
  4-Aminobutyraldehyde => 4-Aminobutanoate. 4-Aminobutyraldehyde + NAD+ + H2O <=> 4-Aminobutanoate + NADH + H+ (R02549, EC 1.2.1.19). Catalysed by aminobutyraldehyde dehydrogenase: A8F97_09735.
